Organism: Zea mays
Source: MapMan bin assignment (MapMan store resource 537)

Genes assigned to this bin (1):
- LOC100216652 (Purine-uracil permease NCS1)

MapMan bin: Solute transport > carrier-mediated transport > APC superfamily > NCS-1 family > nucleobase cation transporter (PLUTO)
Identifier: 24.2.3.2.1
Parent bin: Solute transport > carrier-mediated transport > APC superfamily > NCS-1 family
